Starch and sucrose metabolism in Borrelia crocidurae (strain Achema)
Subsystem of Path2Models BMID000000142080, a genome-scale metabolic model of Borrelia crocidurae (strain Achema). It holds 6 reactions and 7 genes.
The model assigns no subsystems; reactions are grouped by the KEGG pathway of their KEGG reaction, so a group may be only a fragment of its pathway. Arrows are two-way because the pipeline did not curate directions.

1. UTP:alpha-D-glucose-1-phosphate uridylyltransferase (MNXR37123_i), EC 2.7.7.9
   H(+) + diphosphate(3-) + UDP-D-glucose(2-) <-> H(+) + UTP (3-) + alpha-D-glucose 1-phosphate(2-)  (intracellular)
   Genes: Q7M_208

2. UDP-glucuronate 4-epimerase (MNXR5459_i), EC 5.1.3.6
   UDP-alpha-D-galacturonate <-> UDP-alpha-D-glucuronate(3-)  (intracellular)
   Genes: Q7M_449

3. R02780 (MNXR15148_i), EC 2.7.1.69
   2 H(+) + alpha,alpha-trehalose 6-phosphate(2-) + Protein histidine <-> alpha,alpha-trehalose + Protein N(pi)-phospho-L-histidine  (intracellular)
   Genes: Q7M_567

4. Protein-N(pai)-phosphohistidine:sugar N(pai)-phosphotransferase (MNXR15560_i), EC 2.7.1.69
   2 H(+) + maltose 6'-phosphate(2-) + Protein histidine <-> maltose + Protein N(pi)-phospho-L-histidine  (intracellular)
   Genes: Q7M_122 or Q7M_1360 or Q7M_567 or Q7M_653

5. 1,4-alpha-D-Glucan:1,4-alpha-D-glucan 4-alpha-D-glycosyltransferase (MNXR59801_i), EC 2.4.1.25
   maltose <-> D-glucopyranose + linear maltodextrin  (intracellular)
   Genes: Q7M_166

6. maltose glucohydrolase (MNXR14508_i), EC 3.2.1.20
   maltose + H2O <-> 2 alpha-D-glucose  (intracellular)
   Genes: Q7M_166